Organism: Xenorhabdus kozodoii. Proteins placed by automatic annotation (unreviewed entries).

Other members. Genes: lspA (Xkoz_02819, A0A2D0L5Z5)

Pathway: lipoprotein biosynthesis (signal peptide cleavage) (protein modification) in Xenorhabdus kozodoii.
